Polypeptide chain elongation in Mizugakiibacter sediminis

Class: Protein biosynthesis. Proteins placed by automatic annotation (unreviewed entries).

Other members. Genes: efp (MBSD_n1147, A0A0K8QMB1)
